FMN biosynthesis in Oryzias latipes

Class: Cofactor biosynthesis. Proteins placed by automatic annotation (unreviewed entries).

Sub-pathway: FMN from riboflavin (ATP route)
Step 1 of 1: riboflavin kinase (EC 2.7.1.26). Genes: rfk (H2LMG0)
  riboflavin + ATP = FMN + ADP + H(+) [RHEA:14357]
